Gut microbiome atlas model msp_0156: Sphingolipid metabolism
Organism: unclassified Parabacteroides (metagenomic species pangenome msp_0156)
7 reactions.
The model file names no subsystems; reactions are grouped by the subsystem or pathway that their identifiers have in BiGG, VMH, KEGG or MetaCyc, so a group may be only a fragment of its pathway.

reaction | equation | compartment | EC | gene rule | PMID
Sphingomyelin cholinephosphohydrolase | H2O + Sphingomyelin => Ceramide + Phosphocholine | cytosol | 3.1.4.12 | - | -
beta-D-Galactosyl-1,4-beta-D-glucosylceramide galactohydrolase | H2O + LacCer => beta D-Galactose + Glucocerebroside | cytosol | 3.2.1.23 | - | -
D-Glucosyl-N-acylsphingosine glucohydrolase | H2O + Glucocerebroside => D-Glucose + Ceramide | cytosol | 3.2.1.45 | - | -
Acylneuraminyl hydrolase | H2O + GM4 => Neu5Ac + Cerebroside | cytosol | 3.2.1.18 | - | -
Sulfatide sulfohydrolase | H2O + Sulfatide => Sulfate + H+ + Cerebroside | cytosol | 3.1.6.1, 3.1.6.8 | - | -
beta-D-Galactosyl-1,4-beta-D-glucosylceramide galactohydrolase | H2O + LacCer => Galactose + Glucocerebroside | cytosol | 3.2.1.23 | - | -
Digalactosylceramide galactohydrolase | H2O + Digalactosylceramide => Galactose + Cerebroside | cytosol | 3.2.1.22 | - | -